One subsystem of EMBL GEMs Erysipelothrix larvae LV19, a genome-scale metabolic model of Erysipelothrix larvae LV19: 9 reactions and 7 genes.
The model file names no subsystems; reactions are grouped by the subsystem or pathway that their identifiers have in BiGG, VMH, KEGG or MetaCyc, so a group may be only a fragment of its pathway.

1. Glycolaldehyde dehydrogenase, EC 1.2.1.21
   Glycolaldehyde + H2O + Nicotinamide adenine dinucleotide => Glycolate + 2 H+ + Nicotinamide adenine dinucleotide - reduced  (cytosol)

2. Methylenetetrahydrofolate dehydrogenase (NADP), EC 1.5.1.5
   5,10-Methylenetetrahydrofolate + Nicotinamide adenine dinucleotide phosphate <=> 5,10-Methenyltetrahydrofolate + Nicotinamide adenine dinucleotide phosphate - reduced  (cytosol)
   Genes: WP_067629664.1

3. Methenyltetrahydrofolate cyclohydrolase, EC 3.5.4.9
   H2O + 5,10-Methenyltetrahydrofolate <=> 10-Formyltetrahydrofolate + H+  (cytosol)
   Genes: WP_067629664.1 or WP_067633906.1 or WP_067634457.1

4. Tetrahydrofolate aminomethyltransferase, EC 2.1.2.10
   H2O + 5,10-Methenyltetrahydrofolate => 5-Formyltetrahydrofolate + H+  (cytosol)

5. 5 formethyltetrahydrofolate cyclo ligase, EC 6.3.3.2
   5-Formyltetrahydrofolate + ATP => ADP + 5,10-Methenyltetrahydrofolate + Phosphate  (cytosol)
   Genes: WP_067632390.1

6. 5-Formyltetrahydrofolate, EC 2.1.2.5
   5-Formyltetrahydrofolate + L-Glutamate + H+ => 5,6,7,8-Tetrahydrofolate + N-Formyl-L-glutamate  (cytosol)
   Genes: WP_067634455.1

7. Formate-tetrahydrofolate ligase, EC 6.3.4.3
   ATP + Formate + 5,6,7,8-Tetrahydrofolate => 10-Formyltetrahydrofolate + ADP + Phosphate  (cytosol)
   Genes: WP_067629664.1 or WP_067633906.1 or WP_067634461.1

8. Dihydrofolate reductase
   7,8-Dihydrofolate + Nicotinamide adenine dinucleotide phosphate <=> Nicotinamide adenine dinucleotide phosphate - reduced + Folate  (cytosol)
   Genes: WP_067632142.1

9. Folate reductase, EC 1.5.1.3
   Nicotinamide adenine dinucleotide phosphate - reduced + Folate => 7,8-Dihydrofolate + Nicotinamide adenine dinucleotide phosphate  (cytosol)
   Genes: WP_067632142.1

Genes: WP_067632142.1, WP_067632390.1, WP_067629664.1, WP_067633906.1, WP_067634461.1, WP_067634455.1, WP_067634457.1

Subsystem: Folate Metabolism